Organism: Thermoplasmatales archaeon B DKE, genome GCA_016806715.1 (Thermoplasmatota); 9 of 16 orthologous groups of one pathway present.

- RpoA, DNA-directed RNA polymerase, alpha subunit/40 kD subunit (COG0202): Thermo_01584 (QRF76071.1, 273 aa)
- RpoB, DNA-directed RNA polymerase, beta subunit/140 kD subunit (COG0085): Thermo_01557 (QRF76045.1, 1198 aa)
- RpoC, DNA-directed RNA polymerase, beta' subunit/160 kD subunit (COG0086): Thermo_01558 (QRF76046.1, 886 aa), Thermo_01559 (QRF76047.1, 508 aa)
- RpoF, DNA-directed RNA polymerase, subunit F (COG1460): Thermo_01224 (QRF75718.1, 102 aa)
- RpoZ, DNA-directed RNA polymerase, subunit K/omega (COG1758): Thermo_00845 (QRF75349.1, 58 aa)
- RPB5, DNA-directed RNA polymerase, subunit H, RpoH/RPB5 (COG2012): Thermo_01556 (QRF76044.1, 87 aa)
- RPB7, DNA-directed RNA polymerase, subunit E'/Rpb7 (COG1095): Thermo_01740 (QRF76223.1, 194 aa)
- RPB9, DNA-directed RNA polymerase, subunit M/Transcription elongation factor TFIIS (COG1594): Thermo_00335 (QRF74843.1, 103 aa), Thermo_00383 (QRF74890.1, 341 aa)
- RPB11, DNA-directed RNA polymerase, subunit L/RPAC2 (COG1761): Thermo_01821 (QRF76303.1, 95 aa)
Not found in this genome: RpoD (COG0568), RpoE (COG1595), RpoE (COG3343), RpoEps (COG5503), RpoN (COG1508), FliA (COG1191), RPC10 (COG1996)

Pathway or system: RNA polymerase.
